Organism: Morus notabilis
Source: PlantRegMap
Method: promoter scan with the factor's binding motif, no further support

Genes with the motif in their promoter (347):
G-type, L484_000129, L484_000226, L484_000583, L484_000599, L484_000849, L484_001023, L484_001190, L484_001194, L484_001196, L484_001270, L484_001461, L484_001498, L484_001766, L484_001877, L484_001936, L484_001977, L484_002312, L484_002328, L484_002394, L484_002404, L484_002783, L484_002825, L484_002835, L484_002855,
L484_002978, L484_003059, L484_003083, L484_003138, L484_003232, L484_003246, L484_003311, L484_003457, L484_003472, L484_003556, L484_003595, L484_003627, L484_003659, L484_003729, L484_003853, L484_003877, L484_003884, L484_004035, L484_004071, L484_004770, L484_004996, L484_005034, L484_005042, L484_005180, L484_005385,
L484_005396, L484_005410, L484_005471, L484_005531, L484_005650, L484_005689, L484_005707, L484_005728, L484_005738, L484_005846, L484_005959, L484_006116, L484_006144, L484_006167, L484_006177, L484_006338, L484_006352, L484_006359, L484_006377, L484_006459, L484_006503, L484_006511, L484_006605, L484_006711, L484_006742,
L484_007046, L484_007131, L484_007264, L484_007342, L484_007367, L484_007460, L484_007481, L484_007530, L484_007548, L484_007571, L484_007621, L484_007674, L484_007765, L484_007845, L484_007916, L484_007937, L484_008099, L484_008194, L484_008351, L484_008469, L484_008546, L484_008562, L484_008589, L484_008674, L484_008676,
L484_008771, L484_008916, L484_008990, L484_009067, L484_009120, L484_009251, L484_009273, L484_009301, L484_009411, L484_009421, L484_009467, L484_009468, L484_009494, L484_009509, L484_009609, L484_009862, L484_009886, L484_009891, L484_010102, L484_010223, L484_010251, L484_010261, L484_010296, L484_010514, L484_010524,
L484_010664, L484_010688, L484_010691, L484_010786, L484_010834, L484_010923, L484_011072, L484_011166, L484_011167, L484_011180, L484_011272, L484_011443, L484_011506, L484_011509, L484_011654, L484_011671, L484_011789, L484_011791, L484_011934, L484_011961, L484_012077, L484_012122, L484_012199, L484_012270, L484_012295,
L484_012300, L484_012315, L484_012366, L484_012439, L484_012462, L484_012576, L484_012599, L484_012600, L484_013137, L484_013176, L484_013269, L484_013361, L484_013385, L484_013484, L484_013561, L484_013944, L484_014058, L484_014082, L484_014083, L484_014133, L484_014138, L484_014291, L484_014322, L484_014600, L484_014868,
L484_014907, L484_014912, L484_014925, L484_014970, L484_015082, L484_015229, L484_015240, L484_015302, L484_015325, L484_015565, L484_015606, L484_015662, L484_015715, L484_015737, L484_015784, L484_015890, L484_016034, L484_016184, L484_016215, L484_016666, L484_016692, L484_016699, L484_016751, L484_016999, L484_017027,
L484_017225, L484_017335, L484_017388, L484_017409, L484_017445, L484_017460, L484_017643, L484_017707, L484_017723, L484_017741, L484_018056, L484_018236, L484_018286, L484_018320, L484_018378, L484_018506, L484_018537, L484_018542, L484_018688, L484_018802, L484_018896, L484_018926, L484_019009, L484_019089, L484_019107,
L484_019235, L484_019236, L484_019242, L484_019366, L484_019383, L484_019523, L484_019530, L484_019586, L484_019785, L484_019796, L484_019955, L484_020079, L484_020085, L484_020103, L484_020168, L484_020327, L484_020361, L484_020401, L484_020569, L484_020588, L484_020680, L484_020748, L484_020931, L484_021073, L484_021110,
L484_021111, L484_021254, L484_021300, L484_021514, L484_021557, L484_021628, L484_021643, L484_021651, L484_021704, L484_021711, L484_021811, L484_021921, L484_021935, L484_021981, L484_022005, L484_022079, L484_022222, L484_022521, L484_022528, L484_022826, L484_022855, L484_022900, L484_022998, L484_023150, L484_023261,
L484_023350, L484_023401, L484_023427, L484_023538, L484_023586, L484_023698, L484_023765, L484_023824, L484_023825, L484_023848, L484_023935, L484_023945, L484_023956, L484_024001, L484_024079, L484_024080, L484_024081, L484_024105, L484_024159, L484_024389, L484_024391, L484_024533, L484_024655, L484_025066, L484_025180,
L484_025221, L484_025242, L484_025274, L484_025308, L484_025317, L484_025426, L484_025558, L484_025625, L484_025652, L484_025675, L484_025679, L484_025735, L484_025959, L484_025960, L484_025992, L484_026110, L484_026172, L484_026242, L484_026294, L484_026317, L484_026407, L484_026529, L484_026666, L484_026679, L484_026790,
L484_026819, L484_026846, L484_026898, L484_026968, L484_027001, L484_027128, L484_027133, L484_027171, L484_027193, L484_027236, L484_027237, L484_027242, L484_027244, L484_027351, L484_027423, L484_027426, L484_027439, L484_027464, L484_027636, L484_027832, L484_027839, Major

Regulon: L484_003850 targets
